CDH4
Organism: Ovis aries

Receptors in cell-cell communication lists:
1. CDH2: listed by ConnectomeDB2025; inferred from the human pair; PMID 10662782
2. CDH4: listed by ConnectomeDB2025; inferred from the human pair; PMID 1712604
3. ENSOARG00020007411: listed by ConnectomeDB2025; inferred from the human pair; PMID 16461340